Glycerol degradation via glycerol kinase pathway in Nocardioides mesophilus

Class: Polyol metabolism. Proteins placed by automatic annotation (unreviewed entries).

Sub-pathway: sn-glycerol 3-phosphate from glycerol
Step 1 of 1: glycerol kinase (EC 2.7.1.30). Genes: glpK (H9L09_06795, A0A7G9REQ3), glpK (H9L09_06810, A0A7G9REQ6)
  glycerol + ATP = sn-glycerol 3-phosphate + ADP + H(+) [RHEA:21644]
